Organism: Rattus norvegicus (translated from human by orthology)

Regulation collected from pathway and interaction resources:
Binding partners, no direction known: A0A8I5Y9A0 [HuRI, IntAct; PMID 25416956, 31515488, 32296183]; Clec7a [HuRI, IntAct; PMID 25416956, 31515488]; Rnf8 [HuRI, IntAct; PMID 25416956, 31515488, 32296183]; Rprm [HuRI, IntAct; PMID 25416956, 32296183]; Sec22a [HuRI, IntAct; PMID 25416956, 31515488, 32296183]; Sftpc [HINT, HuRI, IntAct; PMID 25910212, 26871637, 25416956, 31515488, 32296183]; [this gene product] [HuRI, IntAct; PMID 21516116, 25416956, 32296183]; Tnmd [HuRI, IntAct; PMID 25416956, 31515488]

Target: Tmem79
Identifier: Q3T1H8
Protein name: Transmembrane protein 79